GDP-L-fucose biosynthesis via de novo pathway in Flavivirga aquatica

Class: Nucleotide-sugar biosynthesis. Proteins placed by automatic annotation (unreviewed entries).

Sub-pathway: GDP-L-fucose from GDP-alpha-D-mannose
Step 2 of 2: GDP-L-fucose synthase (EC 1.1.1.271). Genes: fcl (A8C32_18795, A0A1E5T3X4)
  GDP-beta-L-fucose + NADP(+) = GDP-4-dehydro-alpha-D-rhamnose + NADPH + H(+) [RHEA:18885]
